A KEGG organism pathway
Organism: Emydura macquarii macquarii (eastern short-necked turtle) (Eukaryotes > Animals > Reptiles > Testudines)
Derived from the reference map by orthology, which does not show that the pathway is active here.
Only part of this genome's gene assignments is listed here.

Reaction sequence 1 (genes listed for only part of it):
1. Oxaloacetate + Acetyl-CoA <=> Citrate. Reaction R00351.
2. Citrate <=> Isocitrate. Citrate <=> cis-Aconitate + H2O (R01325, EC 4.2.1.3). Catalysed by aconitate hydratase: ACO1 (137156406), ACO2 (137160764). Then: Isocitrate <=> cis-Aconitate + H2O (R01900, EC 4.2.1.3). Catalysed by aconitate hydratase: ACO1, ACO2. Alternatively: Citrate <=> Isocitrate (R01324, EC 4.2.1.3). Catalysed by aconitate hydratase: ACO1, ACO2.
3. Isocitrate => 2-Oxoglutarate. Isocitrate + NADP+ <=> Oxalosuccinate + NADPH + H+ (R01899, EC 1.1.1.42). Catalysed by isocitrate dehydrogenase: IDH1 (137153425), IDH2 (137157983). Then: Oxalosuccinate <=> 2-Oxoglutarate + CO2 (R00268, EC 1.1.1.42). Catalysed by isocitrate dehydrogenase: IDH1, IDH2. Alternatively: Isocitrate + NADP+ <=> 2-Oxoglutarate + CO2 + NADPH + H+ (R00267, EC 1.1.1.42). Catalysed by isocitrate dehydrogenase: IDH1, IDH2. Alternatively: Isocitrate + NAD+ <=> 2-Oxoglutarate + CO2 + NADH + H+ (R00709, EC 1.1.1.41). Catalysed by isocitrate dehydrogenase (NAD+): IDH3B (137143613), IDH3A (137144474), IDH3G (137155926).

Reaction sequence 2 (genes listed for only part of it):
1. Acetyl-CoA + Oxaloacetate <=> Citrate. Reaction R00351.
2. Citrate <=> Isocitrate. Reaction R01325 (ACO1, ACO2), as in step 2 of reaction sequence 1. Then: Reaction R01900 (ACO1, ACO2), as in step 2 of reaction sequence 1. Alternatively: Reaction R01324 (ACO1, ACO2), as in step 2 of reaction sequence 1.
3. Isocitrate => 2-Oxoglutarate. Reaction R01899 (IDH1, IDH2), as in step 3 of reaction sequence 1. Then: Reaction R00268 (IDH1, IDH2), as in step 3 of reaction sequence 1. Alternatively: Reaction R00267 (IDH1, IDH2), as in step 3 of reaction sequence 1. Alternatively: Reaction R00709 (IDH3B, IDH3A, IDH3G), as in step 3 of reaction sequence 1.
4. 2-Oxoglutarate + Enzyme N6-(lipoyl)lysine => [Dihydrolipoyllysine-residue succinyltransferase] S-succinyldihydrolipoyllysine. 2-Oxoglutarate + Thiamin diphosphate <=> 3-Carboxy-1-hydroxypropyl-ThPP + CO2 (R00621, EC 1.2.4.2). Catalysed by 2-oxoglutarate dehydrogenase E1 component: OGDH (137147916), OGDHL (137155992). Then: 3-Carboxy-1-hydroxypropyl-ThPP + Enzyme N6-(lipoyl)lysine <=> [Dihydrolipoyllysine-residue succinyltransferase] S-succinyldihydrolipoyllysine + Thiamin diphosphate (R03316, EC 1.2.4.2). Catalysed by 2-oxoglutarate dehydrogenase E1 component: OGDH, OGDHL. Alternatively: 2-Oxoglutarate + Enzyme N6-(lipoyl)lysine <=> [Dihydrolipoyllysine-residue succinyltransferase] S-succinyldihydrolipoyllysine + CO2 (R01700, EC 1.2.4.2). Catalysed by 2-oxoglutarate dehydrogenase E1 component: OGDH, OGDHL.
5. [Dihydrolipoyllysine-residue succinyltransferase] S-succinyldihydrolipoyllysine <=> Succinyl-CoA + Enzyme N6-(dihydrolipoyl)lysine. Succinyl-CoA + Enzyme N6-(dihydrolipoyl)lysine <=> CoA + [Dihydrolipoyllysine-residue succinyltransferase] S-succinyldihydrolipoyllysine (R02570, EC 2.3.1.61). Catalysed by 2-oxoglutarate dehydrogenase E2 component (dihydrolipoamide succinyltransferase): DLST (137143431).
6. Enzyme N6-(dihydrolipoyl)lysine <=> Enzyme N6-(lipoyl)lysine. Enzyme N6-(dihydrolipoyl)lysine + NAD+ <=> Enzyme N6-(lipoyl)lysine + NADH + H+ (R07618, EC 1.8.1.4). Catalysed by dihydrolipoyl dehydrogenase: DLD (137163935).
7. Succinyl-CoA <=> Succinate. GTP + Succinate + CoA <=> GDP + Orthophosphate + Succinyl-CoA (R00432, EC 6.2.1.4). Catalysed by succinyl-CoA synthetase alpha subunit: SUCLG1 (137157794); succinyl-CoA synthetase beta subunit: SUCLG2 (137148909), SUCLA2 (137163072). Alternatively: ITP + Succinate + CoA <=> IDP + Orthophosphate + Succinyl-CoA (R00727, EC 6.2.1.4). Catalysed by succinyl-CoA synthetase alpha subunit: SUCLG1; succinyl-CoA synthetase beta subunit: SUCLG2, SUCLA2.
8. Succinate <=> Fumarate. Quinone + Succinate <=> Hydroquinone + Fumarate (R02164, EC 1.3.5.1). Catalysed by succinate dehydrogenase (ubiquinone) cytochrome b560 subunit: SDHC (137167358).
9. Fumarate <=> (S)-Malate. (S)-Malate <=> Fumarate + H2O (R01082, EC 4.2.1.2). Catalysed by fumarate hydratase, class II: FH (137167635).
10. (S)-Malate <=> Oxaloacetate. (S)-Malate + NAD+ <=> Oxaloacetate + NADH + H+ (R00342, EC 1.1.1.37). Catalysed by malate dehydrogenase: MDH2 (137146514).

Further reactions:
Pyruvate + Thiamin diphosphate => 2-(alpha-Hydroxyethyl)thiamine diphosphate. Pyruvate + Thiamin diphosphate <=> 2-(alpha-Hydroxyethyl)thiamine diphosphate + CO2 (R00014, EC 1.2.4.1). Catalysed by pyruvate dehydrogenase E1 component subunit beta: PDHB (137148442).
2-(alpha-Hydroxyethyl)thiamine diphosphate + Enzyme N6-(lipoyl)lysine <=> [Dihydrolipoyllysine-residue acetyltransferase] S-acetyldihydrolipoyllysine + Thiamin diphosphate (R03270, EC 1.2.4.1). Catalysed by pyruvate dehydrogenase E1 component subunit beta: PDHB.
[Dihydrolipoyllysine-residue acetyltransferase] S-acetyldihydrolipoyllysine <=> Acetyl-CoA + Enzyme N6-(dihydrolipoyl)lysine. Acetyl-CoA + Enzyme N6-(dihydrolipoyl)lysine <=> CoA + [Dihydrolipoyllysine-residue acetyltransferase] S-acetyldihydrolipoyllysine (R02569, EC 2.3.1.12). Catalysed by pyruvate dehydrogenase E2 component (dihydrolipoyllysine-residue acetyltransferase): DLAT (137164550).
Acetyl-CoA + Oxaloacetate <=> Citrate. ATP + Citrate + CoA <=> ADP + Orthophosphate + Acetyl-CoA + Oxaloacetate (R00352, EC 2.3.3.8). Catalysed by ATP citrate (pro-S)-lyase: ACLY (137148483).
Pyruvate => Oxaloacetate. ATP + Pyruvate + HCO3- <=> ADP + Orthophosphate + Oxaloacetate (R00344, EC 6.4.1.1). Catalysed by pyruvate carboxylase: PC (137150266).

The pathway described above: Citrate cycle (TCA cycle) - Emydura macquarii macquarii (eastern short-necked turtle)
KEGG pathway emq00020
Class: Metabolism > Carbohydrate metabolism

The citrate cycle (TCA cycle, Krebs cycle) is an important aerobic pathway for the final steps of the oxidation of carbohydrates and fatty acids. The cycle starts with acetyl-CoA, the activated form of acetate, derived from glycolysis and pyruvate oxidation for carbohydrates and from beta oxidation of fatty acids. The two-carbon acetyl group in acetyl-CoA is transferred to the four-carbon compound of oxaloacetate to form the six-carbon compound of citrate. In a series of reactions two carbons in citrate are oxidized to CO2 and the reaction pathway supplies NADH for use in the oxidative phosphorylation and other metabolic processes. The pathway also supplies important precursor metabolites including 2-oxoglutarate. At the end of the cycle the remaining four-carbon part is transformed back to oxaloacetate. According to the genome sequence data, many organisms seem to lack genes for the full cycle, but contain genes for specific segments.

Modules complete in this genome:
Citrate cycle, first carbon oxidation, oxaloacetate => 2-oxoglutarate (M00010)
Gluconeogenesis, oxaloacetate => fructose-6P (M00003)
